Pentose and glucuronate interconversion in Ruminiclostridium cellulolyticum H10

Class: Carbohydrate metabolism. Proteins placed by automatic annotation (unreviewed entries).

Member: mannonate dehydratase (EC 4.2.1.8). Genes: uxuA (Ccel_1674, B8I2N2), uxuA (Ccel_0140, B8I4H4)
  D-mannonate = 2-dehydro-3-deoxy-D-gluconate + H2O [RHEA:20097]
Member: glucuronate isomerase (EC 5.3.1.12). Genes: uxaC (Ccel_1676, B8I2N4), uxaC (Ccel_0214, B8I521)
  aldehydo-D-galacturonate = keto-D-tagaturonate [RHEA:27702]
  D-glucuronate = D-fructuronate [RHEA:13049]
